Target: Eif2ak4
Organism: Mus musculus (translated from human by orthology)
Identifier: Q9QZ05
Protein name: eIF-2-alpha kinase GCN2

Regulation collected from pathway and interaction resources:
1. Eif2ak4 (eIF-2-alpha kinase GCN2) acts on Eif2ak4 [HINT, iPTMnet; PMID 31620240, 31868900, 33676185]
2. Dnajc3 (DnaJ homolog subfamily C member 3) inhibits Eif2ak4 [SIGNOR; PMID 25329545]
3. Prkdc (DNA-dependent protein kinase catalytic subunit) inhibits Eif2ak4 [SPIKE; PMID 19451221]
4. Ar (Androgen receptor) regulates transcription of Eif2ak4 [HTRIdb; PMID 20610535]